A KEGG organism pathway
Organism: Clostridium estertheticum (Prokaryotes > Bacteria > Clostridia > Clostridium)
Derived from the reference map by orthology, which does not show that the pathway is active here.

Reaction sequence 1:
Step 1: Chorismate => Anthranilate. Chorismate + Ammonia <=> Anthranilate + Pyruvate + H2O (R00985, EC 4.1.3.27). Catalysed by anthranilate synthase component I: A7L45_10625; anthranilate synthase component II: A7L45_10620. Alternatively: Chorismate + L-Glutamine <=> Anthranilate + Pyruvate + L-Glutamate (R00986, EC 4.1.3.27). Catalysed by anthranilate synthase component I: A7L45_10625; anthranilate synthase component II: A7L45_10620.
Step 2: Anthranilate <=> N-(5-Phospho-D-ribosyl)anthranilate. N-(5-Phospho-D-ribosyl)anthranilate + Diphosphate <=> Anthranilate + 5-Phospho-alpha-D-ribose 1-diphosphate (R01073, EC 2.4.2.18). Catalysed by anthranilate phosphoribosyltransferase: A7L45_10615.
Step 3: N-(5-Phospho-D-ribosyl)anthranilate <=> 1-(2-Carboxyphenylamino)-1-deoxy-D-ribulose 5-phosphate (R03509, EC 5.3.1.24). Catalysed by phosphoribosylanthranilate isomerase: A7L45_04050, A7L45_10605.
Step 4: 1-(2-Carboxyphenylamino)-1-deoxy-D-ribulose 5-phosphate <=> Indoleglycerol phosphate. 1-(2-Carboxyphenylamino)-1-deoxy-D-ribulose 5-phosphate <=> Indoleglycerol phosphate + CO2 + H2O (R03508, EC 4.1.1.48). Catalysed by indole-3-glycerol phosphate synthase: A7L45_10610.
Step 5: Indoleglycerol phosphate <=> L-Tryptophan. L-Serine + Indoleglycerol phosphate <=> L-Tryptophan + D-Glyceraldehyde 3-phosphate + H2O (R02722, EC 4.2.1.20). Catalysed by tryptophan synthase alpha chain: A7L45_10595; tryptophan synthase beta chain: A7L45_10600.

Reaction sequence 2 (genes listed for only part of it):
Step 1: Phosphoenolpyruvate + D-Erythrose 4-phosphate => 2-Dehydro-3-deoxy-D-arabino-heptonate 7-phosphate. Phosphoenolpyruvate + D-Erythrose 4-phosphate + H2O <=> 2-Dehydro-3-deoxy-D-arabino-heptonate 7-phosphate + Orthophosphate (R01826, EC 2.5.1.54). Catalysed by 3-deoxy-7-phosphoheptulonate synthase: A7L45_02940, A7L45_02945; 3-deoxy-7-phosphoheptulonate synthase: A7L45_10555.
Step 2: 2-Dehydro-3-deoxy-D-arabino-heptonate 7-phosphate => 3-Dehydroquinate. 2-Dehydro-3-deoxy-D-arabino-heptonate 7-phosphate <=> 3-Dehydroquinate + Orthophosphate (R03083, EC 4.2.3.4). Catalysed by 3-dehydroquinate synthase: A7L45_10565.
Step 3: 3-Dehydroquinate <=> 3-Dehydroshikimate. 3-Dehydroquinate <=> 3-Dehydroshikimate + H2O (R03084, EC 4.2.1.10). Catalysed by 3-dehydroquinate dehydratase I: A7L45_10670.
Step 4: 3-Dehydroshikimate <=> Shikimate. Reaction R02413. No gene is listed for this step.
Step 5: Shikimate => Shikimate 3-phosphate. ATP + Shikimate <=> ADP + Shikimate 3-phosphate (R02412, EC 2.7.1.71). Catalysed by shikimate kinase: A7L45_10590.
Step 6: Shikimate 3-phosphate <=> 5-O-(1-Carboxyvinyl)-3-phosphoshikimate. Phosphoenolpyruvate + Shikimate 3-phosphate <=> Orthophosphate + 5-O-(1-Carboxyvinyl)-3-phosphoshikimate (R03460, EC 2.5.1.19). Catalysed by 3-phosphoshikimate 1-carboxyvinyltransferase: A7L45_10570.
Step 7: 5-O-(1-Carboxyvinyl)-3-phosphoshikimate => Chorismate. 5-O-(1-Carboxyvinyl)-3-phosphoshikimate <=> Chorismate + Orthophosphate (R01714, EC 4.2.3.5). Catalysed by chorismate synthase: A7L45_10575.

Reaction sequence 3:
Step 1: Chorismate <=> Prephenate (R01715, EC 5.4.99.5). Catalysed by chorismate mutase / prephenate dehydratase: A7L45_10580.
Step 2: Prephenate <=> 3-(4-Hydroxyphenyl)pyruvate. Prephenate + NAD+ <=> 3-(4-Hydroxyphenyl)pyruvate + CO2 + NADH + H+ (R01728, EC 1.3.1.12). Catalysed by prephenate dehydrogenase: A7L45_10560.
Step 3: 3-(4-Hydroxyphenyl)pyruvate <=> L-Tyrosine. L-Tyrosine + 2-Oxoglutarate <=> 3-(4-Hydroxyphenyl)pyruvate + L-Glutamate (R00734, EC 2.6.1.1, 2.6.1.9). Catalysed by aspartate aminotransferase: A7L45_12820, A7L45_12885; histidinol-phosphate aminotransferase: A7L45_10485; aspartate aminotransferase: A7L45_04795.

Further reactions:
* Prephenate => Phenylpyruvate. Prephenate <=> Phenylpyruvate + H2O + CO2 (R01373, EC 4.2.1.51). Catalysed by chorismate mutase / prephenate dehydratase: A7L45_10580.
* Phenylpyruvate <=> L-Phenylalanine. L-Phenylalanine + 2-Oxoglutarate <=> Phenylpyruvate + L-Glutamate (R00694, EC 2.6.1.1, 2.6.1.9). Catalysed by aspartate aminotransferase: A7L45_12820, A7L45_12885; histidinol-phosphate aminotransferase: A7L45_10485; aspartate aminotransferase: A7L45_04795.
* L-Arogenate => L-Phenylalanine. L-Arogenate <=> L-Phenylalanine + H2O + CO2 (R00691, EC 4.2.1.51). Catalysed by chorismate mutase / prephenate dehydratase: A7L45_10580.
* Indoleglycerol phosphate <=> Indole. Indoleglycerol phosphate <=> Indole + D-Glyceraldehyde 3-phosphate (R02340, EC 4.2.1.20). Catalysed by tryptophan synthase alpha chain: A7L45_10595; tryptophan synthase beta chain: A7L45_10600.
* Indole => L-Tryptophan. L-Serine + Indole <=> L-Tryptophan + H2O (R00674, EC 4.2.1.20). Catalysed by tryptophan synthase alpha chain: A7L45_10595; tryptophan synthase beta chain: A7L45_10600.

The pathway described above: Phenylalanine, tyrosine and tryptophan biosynthesis - Clostridium estertheticum
KEGG pathway ceu00400
Class: Metabolism > Amino acid metabolism

Modules complete in this genome:
* Tryptophan biosynthesis, chorismate => tryptophan (M00023)
